Organism: Solanum lycopersicum
Source: MapMan bin assignment (MapMan store resource 539)

Genes assigned to this bin (1):
- LOC101256386 (Mn-superoxide dismutase)

MapMan bin: Redox homeostasis > enzymatic reactive oxygen scavenging > superoxide dismutase activities > manganese superoxide dismutase (MSD)
Identifier: 10.2.1.2
Parent bin: Redox homeostasis > enzymatic reactive oxygen scavenging > superoxide dismutase activities
